EMBL GEMs Lactobacillus graminis DSM 20719: Arginine and proline metabolism
Organism: Lactobacillus graminis DSM 20719
5 reactions and 3 genes.
The model file names no subsystems; reactions are grouped by the subsystem or pathway that their identifiers have in BiGG, VMH, KEGG or MetaCyc, so a group may be only a fragment of its pathway.

1. Carbamoyl-phosphate synthase (glutamine-hydrolysing) (CBPS), EC 6.3.5.5
   2 ATP + L-Glutamine + H2O + Bicarbonate -> 2 ADP + Carbamoyl phosphate + L-Glutamate + 2 H+ + Phosphate  (cytosol)
   Genes: WP_057908196.1 and WP_057908197.1

2. Ornithine transaminase (ORNTA), EC 2.6.1.13
   2-Oxoglutarate + Ornithine -> L-Glutamate + L-Glutamate 5-semialdehyde  (cytosol)

3. L-glutamate 5-semialdehyde dehydratase (spontaneous) (G5SADs)
   L-Glutamate 5-semialdehyde -> 1-Pyrroline-5-carboxylate + H+ + H2O  (cytosol)
   Genes: none (spontaneous)

4. Pyrroline-5-carboxylate reductase (P5CR), EC 1.5.1.2
   1-Pyrroline-5-carboxylate + 2 H+ + NADPH -> NADP+ + L-Proline  (cytosol)
   Genes: WP_057908546.1

5. Pyrroline-5-carboxylate reductase(nadh) (P5CRx), EC 1.5.99.8
   1-Pyrroline-5-carboxylate + 2 H+ + NADH -> NAD+ + L-Proline  (cytosol)
   Genes: WP_057908546.1